A KEGG organism pathway
Organism: Weissella jogaejeotgali (Prokaryotes > Bacteria > Bacilli > Weissella)
Derived from the reference map by orthology, which does not show that the pathway is active here.
Only part of this genome's gene assignments is listed here.

Reaction sequence 1
1. Tetrahydrofolate <=> 5,10-Methylenetetrahydrofolate. 5,10-Methylenetetrahydrofolate + Glycine + H2O <=> Tetrahydrofolate + L-Serine (R00945, EC 2.1.2.1). Catalysed by glycine hydroxymethyltransferase: FOL01_1773.
2. 5,10-Methylenetetrahydrofolate <=> 5,10-Methenyltetrahydrofolate. 5,10-Methylenetetrahydrofolate + NADP+ <=> 5,10-Methenyltetrahydrofolate + NADPH (R01220, EC 1.5.1.5). Catalysed by methylenetetrahydrofolate dehydrogenase (NADP+) / methenyltetrahydrofolate cyclohydrolase: FOL01_1474.
3. 5,10-Methenyltetrahydrofolate <=> 10-Formyltetrahydrofolate. 5,10-Methenyltetrahydrofolate + H2O <=> 10-Formyltetrahydrofolate + H+ (R01655, EC 3.5.4.9). Catalysed by methylenetetrahydrofolate dehydrogenase (NADP+) / methenyltetrahydrofolate cyclohydrolase: FOL01_1474.
4. 10-Formyltetrahydrofolate <=> Tetrahydrofolate. Tetrahydrofolate + Formate + ATP <=> ADP + Orthophosphate + 10-Formyltetrahydrofolate (R00943, EC 6.3.4.3). Catalysed by formate--tetrahydrofolate ligase: FOL01_1426.

Further reactions
* L-Methionine => S-Adenosyl-L-methionine. Orthophosphate + Diphosphate + S-Adenosyl-L-methionine <=> ATP + L-Methionine + H2O (R00177, EC 2.5.1.6). Catalysed by S-adenosylmethionine synthetase: FOL01_0236.
* 5,10-Methylenetetrahydrofolate <=> Dihydrofolate. dUMP + 5,10-Methylenetetrahydrofolate <=> Dihydrofolate + dTMP (R02101, EC 2.1.1.45). Catalysed by thymidylate synthase: FOL01_0033.
* Dihydrofolate <=> Tetrahydrofolate. Tetrahydrofolate + NAD+ <=> Dihydrofolate + NADH + H+ (R00936, EC 1.5.1.3). Catalysed by dihydrofolate reductase: FOL01_0792.
* Dihydrofolate <=> Tetrahydrofolate. Tetrahydrofolate + NADP+ <=> Dihydrofolate + NADPH + H+ (R00939, EC 1.5.1.3). Catalysed by dihydrofolate reductase: FOL01_0792.
* Folinic acid => 5,10-Methenyltetrahydrofolate. ATP + Folinic acid + H+ <=> ADP + Orthophosphate + 5,10-Methenyltetrahydrofolate (R02301, EC 6.3.3.2). Catalysed by 5-formyltetrahydrofolate cyclo-ligase: FOL01_1576.
* 5,10-Methenyltetrahydrofolate => Tetrahydrofolate. 5'-Phosphoribosylglycinamide + 5,10-Methenyltetrahydrofolate + H2O <=> 5'-Phosphoribosyl-N-formylglycinamide + Tetrahydrofolate (R04326, EC 2.1.2.2). Catalysed by phosphoribosylglycinamide formyltransferase 1: FOL01_0291.
* 10-Formyltetrahydrofolate <=> Tetrahydrofolate. 10-Formyltetrahydrofolate + 5'-Phosphoribosylglycinamide <=> Tetrahydrofolate + 5'-Phosphoribosyl-N-formylglycinamide (R04325, EC 2.1.2.2). Catalysed by phosphoribosylglycinamide formyltransferase 1: FOL01_0291.
* 10-Formyltetrahydrofolate <=> Tetrahydrofolate. 10-Formyltetrahydrofolate + 1-(5'-Phosphoribosyl)-5-amino-4-imidazolecarboxamide <=> Tetrahydrofolate + 1-(5'-Phosphoribosyl)-5-formamido-4-imidazolecarboxamide (R04560, EC 2.1.2.3). Catalysed by phosphoribosylaminoimidazolecarboxamide formyltransferase / IMP cyclohydrolase: FOL01_0292.
* Folate => Tetrahydrofolate. Tetrahydrofolate + 2 NAD+ <=> Folate + 2 NADH + 2 H+ (R00937, EC 1.5.1.3). Catalysed by dihydrofolate reductase: FOL01_0792.
* Folate => Tetrahydrofolate. Tetrahydrofolate + 2 NADP+ <=> Folate + 2 NADPH + 2 H+ (R00940, EC 1.5.1.3). Catalysed by dihydrofolate reductase: FOL01_0792.
* Folate <=> Dihydrofolate. Dihydrofolate + NAD+ <=> Folate + NADH + H+ (R02235, EC 1.5.1.3). Catalysed by dihydrofolate reductase: FOL01_0792.
* Folate <=> Dihydrofolate. Dihydrofolate + NADP+ <=> Folate + NADPH + H+ (R02236, EC 1.5.1.3). Catalysed by dihydrofolate reductase: FOL01_0792.

Other genes on the map
* FOL01_1165: Dihydrolipoamide dehydrogenase of acetoin dehydrogenase [K00382; EC 1.8.1.4]

This pathway is One carbon pool by folate - Weissella jogaejeotgali.
KEGG pathway wjo00670
Class: Metabolism > Metabolism of cofactors and vitamins

Modules complete in this genome
* C1-unit interconversion, prokaryotes (M00140)
